PD-L1 expression and PD-1 checkpoint pathway in cancer - Delphinus delphis (saddleback dolphin)
KEGG pathway ddp05235
Organism: Delphinus delphis (saddleback dolphin) (Eukaryotes > Animals > Mammals > Artiodactyla)
Projected from a reference pathway through KEGG orthologs, so not all of it need apply to this organism.
Class: Human Diseases > Cancer: overview

Interactions and regulation (reference wiring, genes placed by orthology):
  Key: -> activation, -| inhibition, => induced expression, =| repressed expression, --- binding, -+- dissociation, ..> indirect effect, -/- lost interaction, ... state change.
  HIF1A => CD274
  EGF -> EGFR
  EGFR -> HRAS group (HRAS, KRAS, NRAS, 132422776 [HRAS]); PIK3CA group (PIK3CA, PIK3CB, PIK3CD, PIK3R3, PIK3R2, PIK3R1)
  PIK3CA group -> Phosphatidylinositol-3,4,5-trisphosphate
  Phosphatidylinositol-3,4,5-trisphosphate -> AKT3/AKT2/AKT1
  AKT3/AKT2/AKT1 -> CHUK/IKBKB/IKBKG (phosphorylation)
  AKT3/AKT2/AKT1 -> MTOR (indirect effect)
  MTOR -> RPS6KB1/RPS6KB2 (phosphorylation)
  CHUK/IKBKB/IKBKG phosphorylates NFKBIB/NFKBIA
  NFKBIB/NFKBIA -+- NFKB1/RELA
  NFKB1/RELA => CD274
  HRAS group -> RAF1
  RAF1 -> MAP2K1/MAP2K2 (phosphorylation)
  MAP2K1/MAP2K2 -> MAPK1/MAPK3 (phosphorylation)
  MAPK1/MAPK3 -> FOS/JUN
  FOS/JUN => CD274
  ALK -> HRAS group; PIK3CA group
  PTEN -/- Phosphatidylinositol-3,4,5-trisphosphate
  IFNG -> IFNGR1/IFNGR2
  IFNGR1/IFNGR2 -> HRAS group; PIK3CA group; JAK1/JAK2
  JAK1/JAK2 -> STAT1/STAT3 (phosphorylation)
  STAT1/STAT3 => CD274
  TLR2/TLR4/132432354 [TLR9] -> the complex of MYD88 + TIRAP; the complex of TICAM1 + TICAM2
  the complex of MYD88 + TIRAP -> TRAF6 (indirect effect)
  TRAF6 -> MAP2K1/MAP2K2 (indirect effect)
  MAPK1/MAPK3 -> NFATC1/NFATC2/NFATC3
  NFATC1/NFATC2/NFATC3 => CD274
  the complex of TICAM1 + TICAM2 -> CHUK/IKBKB/IKBKG (indirect effect)
  NFKB1/RELA -+- NFKBIB/NFKBIA
  CD274 -> PDCD1
  PDCD1 --- PTPN6/PTPN11/132425974 [PTPN11]
  PTPN6/PTPN11/132425974 [PTPN11] => BATF/BATF3/BATF2 (indirect effect)
  PTPN6/PTPN11/132425974 [PTPN11] -| CSNK2A2 group (CSNK2A2, CSNK2A1, CSNK2B, 132438743 [CSNK2A]) (indirect effect)
  PTPN6/PTPN11/132425974 [PTPN11] -| PRKCQ
  PTPN6/PTPN11/132425974 [PTPN11] -| PIK3CA group; ZAP70; MAPK1/MAPK3 (dephosphorylation)
  CSNK2A2 group -| PTEN
  PTEN -| Phosphatidylinositol-3,4,5-trisphosphate (dephosphorylation)
  ZAP70 -> LAT (phosphorylation)
  LAT --- PLCG1
  PLCG1 -> D-myo-Inositol 1,4,5-trisphosphate; Diacylglycerol
  Diacylglycerol -> RASGRP1
  RASGRP1 -> HRAS group
  MAPK1/MAPK3 -> FOS/JUN (phosphorylation)
  AKT3/AKT2/AKT1 -> JUN
  JUN -> FOS/JUN
  PRKCQ -> NFKB1/RELA
  CD4 --- LCK
  LCK -> ZAP70 (phosphorylation)
  CD247 -> PIK3CA group (indirect effect)
  CD247 -> MAP3K3
  MAP3K3 -> MAP2K3; MAP2K6 (phosphorylation)
  MAP2K6 -> MAPK13 group (MAPK13, MAPK14, MAPK12, MAPK11) (phosphorylation)
  MAP2K3 -> MAPK13 group (phosphorylation)
  Calcium cation -> PPP3CA group (PPP3CA, PPP3CC, PPP3CB, PPP3R2, PPP3R1); RASGRP1
  PPP3CA group -> NFATC2/NFATC1/NFATC3 (dephosphorylation)
  CD28 -> PIK3CA group; PRKCQ

Genes:
  PIK3CA (132424916): (RefSeq) phosphatidylinositol 4,5-bisphosphate 3-kinase catalytic subunit alpha isoform [K00922; EC 2.7.1.153]
  PIK3CB (132425021): (RefSeq) phosphatidylinositol 4,5-bisphosphate 3-kinase catalytic subunit beta isoform [K00922; EC 2.7.1.153]
  PIK3CD (132426919): (RefSeq) phosphatidylinositol 4,5-bisphosphate 3-kinase catalytic subunit delta isoform [K00922; EC 2.7.1.153]
  PTEN (132439179): (RefSeq) phosphatidylinositol 3,4,5-trisphosphate 3-phosphatase and dual-specificity protein phosphatase PTEN [K01110; EC 3.1.3.16, 3.1.3.48, 3.1.3.67]
  PLCG1 (132437548): (RefSeq) 1-phosphatidylinositol 4,5-bisphosphate phosphodiesterase gamma-1 isoform X1 [K01116; EC 3.1.4.11]
  NFKB1 (132425770): nuclear factor NF-kappa-B p105 subunit [K02580]
  NFKBIB (132416964): NF-kappa-B inhibitor beta [K02581]
  PIK3R3 (132420358): phosphoinositide-3-kinase regulatory subunit alpha/beta/delta [K02649]
  PIK3R2 (132422912): phosphoinositide-3-kinase regulatory subunit alpha/beta/delta [K02649]
  PIK3R1 (132423528): phosphoinositide-3-kinase regulatory subunit alpha/beta/delta [K02649]
  132422776: GTPase HRas [K02833]
  HRAS (132430204): GTPase HRas [K02833]
  CSNK2A2 (132416703): (RefSeq) casein kinase II subunit alpha' [K03097; EC 2.7.11.1]
  CSNK2A1 (132437737): (RefSeq) LOW QUALITY PROTEIN: casein kinase II subunit alpha [K03097; EC 2.7.11.1]
  132438743: casein kinase II subunit alpha [K03097; EC 2.7.11.1]
  CSNK2B (132431771): (RefSeq) casein kinase II subunit beta isoform X1 [K03115]
  TRAF6 (132429876): (RefSeq) TNF receptor-associated factor 6 isoform X1 [K03175; EC 2.3.2.27]
  PPP3CA (132425767): (RefSeq) protein phosphatase 3 catalytic subunit alpha isoform X1 [K04348; EC 3.1.3.16]
  PPP3CC (132427543): (RefSeq) serine/threonine-protein phosphatase 2B catalytic subunit gamma isoform isoform X1 [K04348; EC 3.1.3.16]
  PPP3CB (132439924): (RefSeq) serine/threonine-protein phosphatase 2B catalytic subunit beta isoform isoform X1 [K04348; EC 3.1.3.16]
  RASGRP1 (132420496): RAS guanyl-releasing protein 1 [K04350]
  EGF (132426110): epidermal growth factor [K04357]
  EGFR (132430855): (RefSeq) epidermal growth factor receptor isoform X1 [K04361; EC 2.7.10.1]
  RAF1 (132432526): (RefSeq) RAF proto-oncogene serine/threonine-protein kinase [K04366; EC 2.7.11.1]
  MAP2K1 (132420885): (RefSeq) dual specificity mitogen-activated protein kinase kinase 1 [K04368; EC 2.7.12.2]
  MAP2K2 (132422634): (RefSeq) dual specificity mitogen-activated protein kinase kinase 2 [K04369; EC 2.7.12.2]
  MAPK1 (132436061): (RefSeq) mitogen-activated protein kinase 1 isoform X1 [K04371; EC 2.7.11.24]
  MAPK3 (132438124): (RefSeq) mitogen-activated protein kinase 3 [K04371; EC 2.7.11.24]
  FOS (132420103): proto-oncogene protein c-fos [K04379]
  MAP3K3 (132415136): (RefSeq) mitogen-activated protein kinase kinase kinase 3 isoform X1 [K04421; EC 2.7.11.25]
  MAP2K3 (132415388): (RefSeq) dual specificity mitogen-activated protein kinase kinase 3 [K04432; EC 2.7.12.2]
  MAP2K6 (132414985): (RefSeq) dual specificity mitogen-activated protein kinase kinase 6 isoform X1 [K04433; EC 2.7.12.2]
  MAPK13 (132432049): (RefSeq) mitogen-activated protein kinase 13 isoform X1 [K04441; EC 2.7.11.24]
  MAPK14 (132432051): (RefSeq) mitogen-activated protein kinase 14 isoform X1 [K04441; EC 2.7.11.24]
  MAPK12 (132434173): (RefSeq) mitogen-activated protein kinase 12 isoform X1 [K04441; EC 2.7.11.24]
  MAPK11 (132434174): (RefSeq) mitogen-activated protein kinase 11 isoform X1 [K04441; EC 2.7.11.24]
  NFATC1 (132436360): nuclear factor of activated T-cells, cytoplasmic 1 [K04446]
  JAK2 (132427334): (RefSeq) tyrosine-protein kinase JAK2 isoform X1 [K04447; EC 2.7.10.2]
  JUN (132432422): transcription factor AP-1 [K04448]
  AKT3 (132414392): (RefSeq) RAC-gamma serine/threonine-protein kinase isoform X1 [K04456; EC 2.7.11.1]
  AKT2 (132416502): (RefSeq) RAC-beta serine/threonine-protein kinase [K04456; EC 2.7.11.1]
  AKT1 (132419946): (RefSeq) RAC-alpha serine/threonine-protein kinase isoform X1 [K04456; EC 2.7.11.1]
  CHUK (132439705): (RefSeq) inhibitor of nuclear factor kappa-B kinase subunit alpha isoform X1 [K04467; EC 2.7.11.10]
  IFNG (132433235): interferon gamma [K04687]
  RPS6KB1 (132414081): (RefSeq) ribosomal protein S6 kinase beta-1 isoform X1 [K04688; EC 2.7.11.1]
  RPS6KB2 (132430126): (RefSeq) ribosomal protein S6 kinase beta-2 isoform X1 [K04688; EC 2.7.11.1]
  STAT3 (132414788): signal transducer and activator of transcription 3 [K04692]
  MYD88 (132432157): myeloid differentiation primary response protein MyD88 [K04729]
  NFKBIA (132420335): NF-kappa-B inhibitor alpha [K04734]
  RELA (132430078): transcription factor p65 [K04735]
  ALK (132435476): (RefSeq) ALK tyrosine kinase receptor [K05119; EC 2.7.10.1]
  IFNGR1 (132436896): interferon gamma receptor 1 [K05132]
  IFNGR2 (132424579): interferon gamma receptor 2 [K05133]
  TIRAP (132429423): toll-interleukin 1 receptor (TIR) domain-containing adaptor protein [K05403]
  TICAM2 (132423358): TRIF-related adaptor molecule [K05409]
  PTPN6 (132434401): (RefSeq) tyrosine-protein phosphatase non-receptor type 6 isoform X1 [K05697; EC 3.1.3.48]
  TICAM1 (132422668): toll-like receptor adapter molecule 1 [K05842]
  LCK (132419541): (RefSeq) tyrosine-protein kinase Lck [K05856; EC 2.7.10.2]
  PPP3R2 (132426827): serine/threonine-protein phosphatase 2B regulatory subunit [K06268]
  PPP3R1 (132434843): serine/threonine-protein phosphatase 2B regulatory subunit [K06268]
  CD3D (132428949): T-cell surface glycoprotein CD3 delta chain [K06450]
  CD3G (132428946): T-cell surface glycoprotein CD3 gamma chain [K06452]
  CD247 (132439209): CD3Z antigen, zeta polypeptide [K06453]
  CD4 (132434398): T-cell surface glycoprotein CD4 [K06454]
  CD28 (132428053): CD28 antigen [K06470]
  PDCD1 (132427912): programmed cell death protein 1 [K06744]
  CD274 (132427336): programmed cell death 1 ligand 1 [K06745]
  MTOR (132427114): (RefSeq) serine/threonine-protein kinase mTOR [K07203; EC 2.7.11.1]
  IKBKB (132417621): (RefSeq) inhibitor of nuclear factor kappa-B kinase subunit beta isoform X1 [K07209; EC 2.7.11.10]
  IKBKG (132418542): inhibitor of nuclear factor kappa-B kinase subunit gamma [K07210]
  132425974: tyrosine-protein phosphatase non-receptor type 11-like [K07293; EC 3.1.3.48]
  PTPN11 (132435914): (RefSeq) tyrosine-protein phosphatase non-receptor type 11 isoform X1 [K07293; EC 3.1.3.48]
  ZAP70 (132435574): (RefSeq) tyrosine-protein kinase ZAP-70 [K07360; EC 2.7.10.2]
  LAT (132438818): linker for activation of T cells family member 1 [K07362]
  KRAS (132433553): GTPase KRas [K07827]
  NRAS (132435506): GTPase NRas [K07828]
  HIF1A (132420218): hypoxia-inducible factor 1 alpha [K08268]
  BATF (132419485): ATF-like basic leucine zipper transcriptional factor [K09034]
  BATF3 (132424154): ATF-like basic leucine zipper transcriptional factor [K09034]
  BATF2 (132429265): ATF-like basic leucine zipper transcriptional factor [K09034]
  TLR2 (132425827): toll-like receptor 2 [K10159]
  TLR4 (132426530): toll-like receptor 4 [K10160]
  132432354: toll-like receptor 9 [K10161]
  JAK1 (132432582): (RefSeq) tyrosine-protein kinase JAK1 [K11217; EC 2.7.10.2]
  STAT1 (132428481): signal transducer and activator of transcription 1 [K11220]
  NFATC2 (132438451): nuclear factor of activated T-cells, cytoplasmic 2 [K17332]
  NFATC3 (132415803): nuclear factor of activated T-cells, cytoplasmic 3 [K17333]
  PRKCQ (132421016): (RefSeq) protein kinase C theta type isoform X1 [K18052; EC 2.7.11.13]
